Glycerol degradation via glycerol kinase pathway in Metapseudomonas resinovorans NBRC 106553

Class: Polyol metabolism. Proteins placed by automatic annotation (unreviewed entries).

Sub-pathway: sn-glycerol 3-phosphate from glycerol
Step 1 of 1: glycerol kinase (EC 2.7.1.30). Genes: glpK (PCA10_43320, S6BLD6)
  glycerol + ATP = sn-glycerol 3-phosphate + ADP + H(+) [RHEA:21644]
